Nucleotide catabolism

Organism: Schizosaccharomyces pombe
Source: Reactome R-SPO-8956319; GO: nucleobase-containing small molecule catabolic process (GO:0034656)

Inferred computationally, by protein orthology, from the curated human pathway; names of forms and residue numbers follow that pathway's proteins.

Evidence (PubMed): 3090932, 10989446, 4620886

Parent pathway: Nucleotide metabolism
Sub-pathways:
- Phosphate bond hydrolysis by NTPDase proteins
- Purine catabolism

Participating genes (sub-pathways included) (6): SPAC1805.16c, SPBP35G2.12, SPCC1672.03c, SPCC830.10, gdp1, ynd1